EMBL GEMs Cucumibacter marinus DSM 18995: Nucleotides and nucleic acids
Organism: Cucumibacter marinus DSM 18995
6 reactions and 5 genes.
The model file names no subsystems; reactions are grouped by the subsystem or pathway that their identifiers have in BiGG, VMH, KEGG or MetaCyc, so a group may be only a fragment of its pathway.

- H2O + 3'-AMP -> Adenosine + Phosphate in the cytosol. 3  nucleotidase  3  AMP (EC 3.1.3.6), encoded by WP_029040703.1.
- H2O + 3'-UMP -> Phosphate + Uridine in the cytosol. 3  nucleotidase  3  UMP (EC 3.1.3.6), encoded by WP_029040703.1.
- H2O + 3'-cmp -> Cytidine + Phosphate in the cytosol. 3  nucleotidase  3  cMP (EC 3.1.3.6), encoded by WP_029040703.1.
- H2O + 3'-GMP -> Guanosine + Phosphate in the cytosol. 3  nucleotidase  guanosine 3  phosphate (EC 3.1.3.6), encoded by WP_029040703.1.
- ATP + N2-Formyl-N1-(5-phospho-D-ribosyl)glycinamide + L-Glutamine + H2O -> ADP + 2-(Formamido)-N1-(5-phospho-D-ribosyl)acetamidine + L-Glutamate + 2 H+ + Phosphate in the cytosol. Phosphoribosylformylglycinamidine synthase (EC 6.3.5.3), encoded by WP_029040839.1 and WP_029040841.1 and WP_029040843.1.
- 2 H2O + O2 + Urate -> Allantoin + CO2 + Hydrogen peroxide in the cytosol. Uricase (EC 1.7.3.3), encoded by WP_029041707.1.

Genes: WP_029040703.1, WP_029040839.1, WP_029040841.1, WP_029040843.1, WP_029041707.1